# Klebsiella variicola AJ292

Carbohydrate-active enzymes of this genome, by CAZy family (locus or protein name [GenBank protein]).
Taxonomy ID: 244366
Lineage: cellular organisms; Bacteria; Pseudomonadati; Pseudomonadota; Gammaproteobacteria; Enterobacterales; Enterobacteriaceae; Klebsiella; Klebsiella pneumoniae complex
Glycoside Hydrolases (GH) in 65 proteins; GlycosylTransferases (GT) in 45 proteins; Polysaccharide Lyases (PL) in 1 proteins; Carbohydrate Esterases (CE) in 5 proteins; Carbohydrate-Binding Modules (CBM) in 12 proteins

GH1
  WJ058_17640 [WYB74798.1]
  WJ058_05110 [WYB77276.1]
  WJ058_06310 [WYB77494.1]
  WJ058_11180 [WYB78364.1]
  WJ058_05195 [WYB77293.1]
  WJ058_04250 [WYB77112.1]
  WJ058_07660 (AscB) [WYB77746.1]
  WJ058_03805 (BglA) [WYB77033.1]
GH2
  WJ058_14740 [WYB74256.1]
  WJ058_13060 [WYB78707.1]
GH3
  WJ058_05650 [WYB77373.1]
  WJ058_07700 (BglX) [WYB77754.1]
  WJ058_16335 (NagZ) [WYB74557.1]
GH4
  WJ058_12595 [WYB78620.1]
  WJ058_00075 [WYB76338.1]
  WJ058_24115 [WYB75975.1]
  WJ058_00415 [WYB76399.1]
  WJ058_15230 [WYB74348.1]
GH5+CBM35
  WJ058_05105 [WYB77275.1]
GH8
  WJ058_01110 (BcsZ) [WYB76528.1]
  WJ058_01070 [WYB76520.1]
GH13
  WJ058_23410 (TreC) [WYB75846.1]
  WJ058_08685 (AmyA) [WYB77925.1]
  WJ058_00830 [WYB76476.1]
  WJ058_11860 [WYB78487.1]
GH18
  WJ058_15400 [WYB74382.1]
GH19
  WJ058_10920 [WYB78320.1]
GH23
  WJ058_09320 (EmtA) [WYB78035.1]
  WJ058_22350 (SltY) [WYB75654.1]
  WJ058_24415 [WYB76029.1]
  WJ058_06040 (MltF) [WYB77442.1]
  WJ058_03530 (MltC) [WYB78755.1]
GH23+CBM50+CBM50
  WJ058_21085 (MltD) [WYB75423.1]
GH24
  WJ058_16045 [WYB78886.1]
GH31
  WJ058_17615 [WYB74794.1]
  WJ058_00405 (YicI) [WYB76397.1]
GH32
  WJ058_19385 [WYB75108.1]
  WJ058_04190 [WYB78765.1]
GH33
  WJ058_12935 [WYB78686.1]
GH36
  WJ058_25615 [WYB76236.1]
GH37
  WJ058_01170 [WYB76539.1]
  WJ058_09340 [WYB78039.1]
GH39
  WJ058_08055 [WYB77819.1]
GH42
  WJ058_19855 [WYB75193.1]
GH43
  WJ058_21665 [WYB75523.1]
GH43+CBM91
  WJ058_03000 [WYB76885.1]
  WJ058_23140 [WYB75796.1]
GH53
  WJ058_19860 [WYB75194.1]
GH77
  WJ058_01600 (MalQ) [WYB76620.1]
GH78
  WJ058_11570 [WYB78436.1]
GH102
  WJ058_04615 (MltA) [WYB77181.1]
GH103
  WJ058_05275 (MltB) [WYB77309.1]
GH104
  WJ058_14250 [WYB78870.1]
GH105
  WJ058_08850 [WYB77949.1]
GH186
  WJ058_11270 [WYB78380.1]
  WJ058_16540 (MdoG) [WYB74594.1]
GHnc
  WJ058_00835 [WYB76477.1]
  WJ058_14900 [WYB74286.1]
  WJ058_16380 (YceG) [WYB74565.1]
GT2
  WJ058_00700 [WYB76453.1]
  WJ058_14710 [WYB74250.1]
  WJ058_01100 (BcsA) [WYB76526.1]
  WJ058_00625 [WYB76438.1]
  WJ058_24065 (PgaC) [WYB75966.1]
  WJ058_00635 [WYB76440.1]
  WJ058_01295 (ArnC) [WYB76561.1]
  WJ058_16535 (MdoH) [WYB74593.1]
  WJ058_01050 (BcsA) [WYB76516.1]
GT4
  WJ058_08040 [WYB77816.1]
  WJ058_08025 [WYB77813.1]
  WJ058_08135 (WbdC) [WYB77834.1]
  WJ058_08030 [WYB77814.1]
  WJ058_08130 [WYB77833.1]
  WJ058_00645 [WYB76442.1]
  WJ058_08060 [WYB77820.1]
  WJ058_00640 [WYB76441.1]
GT4+GT4
  WJ058_08125 (WbdA) [WYB77832.1]
GT5
  WJ058_01550 (GlgA) [WYB76610.1]
GT9
  WJ058_15675 [WYB78882.1]
  WJ058_00660 [WYB76445.1]
  WJ058_00675 (RfaC) [WYB76448.1]
  WJ058_00650 (RfaQ) [WYB76443.1]
  WJ058_00680 (RfaF) [WYB76449.1]
GT19
  WJ058_21240 (LpxB) [WYB75446.1]
GT20
  WJ058_08835 (OtsA) [WYB77946.1]
GT25+GH16
  WJ058_10750 [WYB78290.1]
GT26
  WJ058_25160 (WecG) [WYB76155.1]
GT28
  WJ058_21765 (MurG) [WYB75543.1]
GT30
  WJ058_00630 (WaaA) [WYB76439.1]
GT35
  WJ058_01555 (GlgP) [WYB76611.1]
  WJ058_16895 [WYB74657.1]
  WJ058_01595 (MalP) [WYB76619.1]
GT51
  WJ058_21395 (MrcB) [WYB75475.1]
  WJ058_01695 (MrcA) [WYB76639.1]
  WJ058_02470 (MtgA) [WYB76787.1]
  WJ058_06185 (PbpC) [WYB77471.1]
GT56
  WJ058_25170 [WYB76157.1]
GT73
  WJ058_00670 [WYB76447.1]
GT83
  WJ058_01310 (ArnT) [WYB76564.1]
GT119
  WJ058_18565 (MrdB) [WYB74952.1]
  WJ058_21770 (FtsW) [WYB75544.1]
GT120
  WJ058_25165 (WzyE) [WYB76156.1]
GT121
  WJ058_00665 [WYB76446.1]
GTnc
  WJ058_10755 [WYB78291.1]
PL22
  WJ058_04160 [WYB77097.1]
CE4
  WJ058_12105 (PuuE) [WYB78530.1]
CE4+GH153
  WJ058_24060 (PgaB) [WYB75965.1]
CE8
  WJ058_17940 [WYB74857.1]
CE9
  WJ058_18405 (NagA) [WYB74930.1]
CE11
  WJ058_21735 (LpxC) [WYB75537.1]
CBM34+GH13
  WJ058_20305 (MalZ) [WYB75280.1]
CBM41+CBM48+GH13
  WJ058_21415 (PulA) [WYB75478.1]
CBM48+GH13
  WJ058_01540 (GlgX) [WYB76608.1]
  WJ058_01535 (GlgB) [WYB76607.1]
CBM50
  WJ058_04930 (NlpD) [WYB77241.1]
  WJ058_08940 (MepM) [WYB77966.1]
  WJ058_03875 (ActS) [WYB77046.1]